Sphingolipid metabolism in unclassified Alistipes (metagenomic species pangenome msp_1083)
Subsystem of Gut microbiome atlas model msp_1083, a genome-scale metabolic model of unclassified Alistipes (metagenomic species pangenome msp_1083). It holds 7 reactions.
The model file names no subsystems; reactions are grouped by the subsystem or pathway that their identifiers have in BiGG, VMH, KEGG or MetaCyc, so a group may be only a fragment of its pathway.

- H2O + Sphingomyelin → Ceramide + Phosphocholine in the cytosol. Sphingomyelin cholinephosphohydrolase (EC 3.1.4.12), no gene assigned.
- H2O + LacCer → beta D-Galactose + Glucocerebroside in the cytosol. beta-D-Galactosyl-1,4-beta-D-glucosylceramide galactohydrolase (EC 3.2.1.23), no gene assigned.
- H2O + Glucocerebroside → D-Glucose + Ceramide in the cytosol. D-Glucosyl-N-acylsphingosine glucohydrolase (EC 3.2.1.45), no gene assigned.
- H2O + GM4 → Neu5Ac + Cerebroside in the cytosol. Acylneuraminyl hydrolase (EC 3.2.1.18), no gene assigned.
- H2O + Sulfatide → Sulfate + H+ + Cerebroside in the cytosol. Sulfatide sulfohydrolase (EC 3.1.6.1, 3.1.6.8), no gene assigned.
- H2O + LacCer → Galactose + Glucocerebroside in the cytosol. beta-D-Galactosyl-1,4-beta-D-glucosylceramide galactohydrolase (EC 3.2.1.23), no gene assigned.
- H2O + Digalactosylceramide → Galactose + Cerebroside in the cytosol. Digalactosylceramide galactohydrolase (EC 3.2.1.22), no gene assigned.